Organism: Archaeoglobus profundus DSM 5631. Proteins placed by automatic annotation (unreviewed entries).

Sub-pathway: 5-phospho-alpha-D-ribose 1-diphosphate from D-ribose 5-phosphate (route I)
Step 1 of 1: ribose-phosphate diphosphokinase (EC 2.7.6.1). Genes: prs (Arcpr_0755, D2RHP3)
  D-ribose 5-phosphate + ATP = 5-phospho-alpha-D-ribose 1-diphosphate + AMP + H(+) [RHEA:15609]

Pathway: 5-phospho-alpha-D-ribose 1-diphosphate biosynthesis (metabolic intermediate biosynthesis) in Archaeoglobus profundus DSM 5631.
